Organism: Capsella rubella
Source: PlantRegMap (part 3 of 5)
Method: promoter scan with the factor's binding motif, no further support

Genes with the motif in their promoter, continued:
Carubv10011531m.g, Carubv10011535m.g, Carubv10011539m.g, Carubv10011540m.g, Carubv10011541m.g, Carubv10011543m.g, Carubv10011544m.g, Carubv10011547m.g, Carubv10011552m.g, Carubv10011554m.g, Carubv10011557m.g, Carubv10011563m.g, Carubv10011567m.g, Carubv10011569m.g, Carubv10011575m.g, Carubv10011581m.g, Carubv10011589m.g, Carubv10011592m.g, Carubv10011594m.g, Carubv10011596m.g, Carubv10011599m.g, Carubv10011600m.g, Carubv10011609m.g, Carubv10011610m.g, Carubv10011613m.g,
Carubv10011619m.g, Carubv10011621m.g, Carubv10011625m.g, Carubv10011627m.g, Carubv10011628m.g, Carubv10011632m.g, Carubv10011633m.g, Carubv10011636m.g, Carubv10011641m.g, Carubv10011648m.g, Carubv10011650m.g, Carubv10011656m.g, Carubv10011657m.g, Carubv10011661m.g, Carubv10011662m.g, Carubv10011664m.g, Carubv10011665m.g, Carubv10011672m.g, Carubv10011673m.g, Carubv10011674m.g, Carubv10011676m.g, Carubv10011678m.g, Carubv10011690m.g, Carubv10011691m.g, Carubv10011692m.g,
Carubv10011699m.g, Carubv10011703m.g, Carubv10011704m.g, Carubv10011718m.g, Carubv10011720m.g, Carubv10011721m.g, Carubv10011723m.g, Carubv10011733m.g, Carubv10011735m.g, Carubv10011738m.g, Carubv10011741m.g, Carubv10011748m.g, Carubv10011751m.g, Carubv10011754m.g, Carubv10011762m.g, Carubv10011764m.g, Carubv10011765m.g, Carubv10011766m.g, Carubv10011767m.g, Carubv10011768m.g, Carubv10011770m.g, Carubv10011771m.g, Carubv10011776m.g, Carubv10011778m.g, Carubv10011780m.g,
Carubv10011781m.g, Carubv10011783m.g, Carubv10011787m.g, Carubv10011796m.g, Carubv10011799m.g, Carubv10011801m.g, Carubv10011804m.g, Carubv10011809m.g, Carubv10011815m.g, Carubv10011816m.g, Carubv10011820m.g, Carubv10011826m.g, Carubv10011828m.g, Carubv10011835m.g, Carubv10011836m.g, Carubv10011840m.g, Carubv10011842m.g, Carubv10011853m.g, Carubv10011863m.g, Carubv10011864m.g, Carubv10011867m.g, Carubv10011870m.g, Carubv10011875m.g, Carubv10011877m.g, Carubv10011879m.g,
Carubv10011887m.g, Carubv10011892m.g, Carubv10011893m.g, Carubv10011895m.g, Carubv10011913m.g, Carubv10011914m.g, Carubv10011923m.g, Carubv10011925m.g, Carubv10011928m.g, Carubv10011929m.g, Carubv10011938m.g, Carubv10011940m.g, Carubv10011941m.g, Carubv10011942m.g, Carubv10011946m.g, Carubv10011948m.g, Carubv10011950m.g, Carubv10011954m.g, Carubv10011956m.g, Carubv10011957m.g, Carubv10011958m.g, Carubv10011961m.g, Carubv10011966m.g, Carubv10011969m.g, Carubv10011973m.g,
Carubv10011976m.g, Carubv10011979m.g, Carubv10011986m.g, Carubv10011987m.g, Carubv10011992m.g, Carubv10011997m.g, Carubv10012005m.g, Carubv10012011m.g, Carubv10012014m.g, Carubv10012016m.g, Carubv10012021m.g, Carubv10012023m.g, Carubv10012030m.g, Carubv10012034m.g, Carubv10012036m.g, Carubv10012045m.g, Carubv10012046m.g, Carubv10012054m.g, Carubv10012061m.g, Carubv10012063m.g, Carubv10012064m.g, Carubv10012065m.g, Carubv10012071m.g, Carubv10012078m.g, Carubv10012086m.g,
Carubv10012093m.g, Carubv10012097m.g, Carubv10012099m.g, Carubv10012100m.g, Carubv10012109m.g, Carubv10012116m.g, Carubv10012121m.g, Carubv10012127m.g, Carubv10012144m.g, Carubv10012148m.g, Carubv10012151m.g, Carubv10012153m.g, Carubv10012159m.g, Carubv10012165m.g, Carubv10012167m.g, Carubv10012171m.g, Carubv10012177m.g, Carubv10012187m.g, Carubv10012189m.g, Carubv10012193m.g, Carubv10012197m.g, Carubv10012202m.g, Carubv10012203m.g, Carubv10012206m.g, Carubv10012207m.g,
Carubv10012208m.g, Carubv10012214m.g, Carubv10012224m.g, Carubv10012233m.g, Carubv10012235m.g, Carubv10012244m.g, Carubv10012250m.g, Carubv10012253m.g, Carubv10012257m.g, Carubv10012271m.g, Carubv10012273m.g, Carubv10012277m.g, Carubv10012280m.g, Carubv10012282m.g, Carubv10012283m.g, Carubv10012285m.g, Carubv10012292m.g, Carubv10012293m.g, Carubv10012299m.g, Carubv10012300m.g, Carubv10012302m.g, Carubv10012304m.g, Carubv10012305m.g, Carubv10012312m.g, Carubv10012318m.g,
Carubv10012320m.g, Carubv10012323m.g, Carubv10012328m.g, Carubv10012335m.g, Carubv10012337m.g, Carubv10012346m.g, Carubv10012348m.g, Carubv10012355m.g, Carubv10012361m.g, Carubv10012365m.g, Carubv10012366m.g, Carubv10012367m.g, Carubv10012376m.g, Carubv10012378m.g, Carubv10012384m.g, Carubv10012395m.g, Carubv10012399m.g, Carubv10012404m.g, Carubv10012405m.g, Carubv10012408m.g, Carubv10012409m.g, Carubv10012416m.g, Carubv10012422m.g, Carubv10012425m.g, Carubv10012430m.g,
Carubv10012438m.g, Carubv10012448m.g, Carubv10012451m.g, Carubv10012452m.g, Carubv10012458m.g, Carubv10012460m.g, Carubv10012465m.g, Carubv10012477m.g, Carubv10012485m.g, Carubv10012487m.g, Carubv10012493m.g, Carubv10012501m.g, Carubv10012511m.g, Carubv10012517m.g, Carubv10012523m.g, Carubv10012529m.g, Carubv10012533m.g, Carubv10012536m.g, Carubv10012544m.g, Carubv10012547m.g, Carubv10012562m.g, Carubv10012563m.g, Carubv10012567m.g, Carubv10012573m.g, Carubv10012574m.g,
Carubv10012578m.g, Carubv10012580m.g, Carubv10012582m.g, Carubv10012584m.g, Carubv10012585m.g, Carubv10012588m.g, Carubv10012595m.g, Carubv10012598m.g, Carubv10012600m.g, Carubv10012606m.g, Carubv10012614m.g, Carubv10012616m.g, Carubv10012618m.g, Carubv10012619m.g, Carubv10012620m.g, Carubv10012623m.g, Carubv10012636m.g, Carubv10012640m.g, Carubv10012641m.g, Carubv10012642m.g, Carubv10012646m.g, Carubv10012648m.g, Carubv10012653m.g, Carubv10012655m.g, Carubv10012657m.g,
Carubv10012661m.g, Carubv10012669m.g, Carubv10012673m.g, Carubv10012674m.g, Carubv10012679m.g, Carubv10012680m.g, Carubv10012681m.g, Carubv10012691m.g, Carubv10012703m.g, Carubv10012709m.g, Carubv10012714m.g, Carubv10012717m.g, Carubv10012720m.g, Carubv10012730m.g, Carubv10012738m.g, Carubv10012739m.g, Carubv10012747m.g, Carubv10012780m.g, Carubv10012786m.g, Carubv10012789m.g, Carubv10012793m.g, Carubv10012794m.g, Carubv10012796m.g, Carubv10012800m.g, Carubv10012803m.g,
Carubv10012817m.g, Carubv10012821m.g, Carubv10012822m.g, Carubv10012825m.g, Carubv10012831m.g, Carubv10012842m.g, Carubv10012843m.g, Carubv10012844m.g, Carubv10012848m.g, Carubv10012852m.g, Carubv10012853m.g, Carubv10012864m.g, Carubv10012867m.g, Carubv10012875m.g, Carubv10012881m.g, Carubv10012882m.g, Carubv10012893m.g, Carubv10012902m.g, Carubv10012905m.g, Carubv10012907m.g, Carubv10012908m.g, Carubv10012918m.g, Carubv10012919m.g, Carubv10012921m.g, Carubv10012927m.g,
Carubv10012928m.g, Carubv10012937m.g, Carubv10012945m.g, Carubv10012946m.g, Carubv10012950m.g, Carubv10012951m.g, Carubv10012954m.g, Carubv10012955m.g, Carubv10012959m.g, Carubv10012961m.g, Carubv10012965m.g, Carubv10012967m.g, Carubv10012969m.g, Carubv10012971m.g, Carubv10012984m.g, Carubv10012994m.g, Carubv10013010m.g, Carubv10013011m.g, Carubv10013021m.g, Carubv10013022m.g, Carubv10013038m.g, Carubv10013040m.g, Carubv10013043m.g, Carubv10013048m.g, Carubv10013052m.g,
Carubv10013061m.g, Carubv10013066m.g, Carubv10013067m.g, Carubv10013073m.g, Carubv10013075m.g, Carubv10013076m.g, Carubv10013087m.g, Carubv10013090m.g, Carubv10013091m.g, Carubv10013096m.g, Carubv10013097m.g, Carubv10013099m.g, Carubv10013106m.g, Carubv10013107m.g, Carubv10013124m.g, Carubv10013125m.g, Carubv10013128m.g, Carubv10013132m.g, Carubv10013133m.g, Carubv10013135m.g, Carubv10013137m.g, Carubv10013139m.g, Carubv10013147m.g, Carubv10013151m.g, Carubv10013153m.g,
Carubv10013160m.g, Carubv10013165m.g, Carubv10013168m.g, Carubv10013171m.g, Carubv10013173m.g, Carubv10013174m.g, Carubv10013176m.g, Carubv10013177m.g, Carubv10013180m.g, Carubv10013186m.g, Carubv10013187m.g, Carubv10013191m.g, Carubv10013193m.g, Carubv10013195m.g, Carubv10013201m.g, Carubv10013208m.g, Carubv10013210m.g, Carubv10013211m.g, Carubv10013213m.g, Carubv10013215m.g, Carubv10013220m.g, Carubv10013224m.g, Carubv10013227m.g, Carubv10013230m.g, Carubv10013232m.g,
Carubv10013234m.g, Carubv10013237m.g, Carubv10013240m.g, Carubv10013241m.g, Carubv10013246m.g, Carubv10013247m.g, Carubv10013248m.g, Carubv10013249m.g, Carubv10013251m.g, Carubv10013257m.g, Carubv10013258m.g, Carubv10013261m.g, Carubv10013262m.g, Carubv10013271m.g, Carubv10013274m.g, Carubv10013278m.g, Carubv10013282m.g, Carubv10013285m.g, Carubv10013287m.g, Carubv10013289m.g, Carubv10013290m.g, Carubv10013293m.g, Carubv10013294m.g, Carubv10013296m.g, Carubv10013314m.g,
Carubv10013315m.g, Carubv10013321m.g, Carubv10013323m.g, Carubv10013329m.g, Carubv10013340m.g, Carubv10013341m.g, Carubv10013342m.g, Carubv10013343m.g, Carubv10013344m.g, Carubv10013345m.g, Carubv10013349m.g, Carubv10013356m.g, Carubv10013359m.g, Carubv10013360m.g, Carubv10013361m.g, Carubv10013366m.g, Carubv10013368m.g, Carubv10013373m.g, Carubv10013374m.g, Carubv10013379m.g, Carubv10013380m.g, Carubv10013383m.g, Carubv10013385m.g, Carubv10013393m.g, Carubv10013394m.g,
Carubv10013398m.g, Carubv10013402m.g, Carubv10013404m.g, Carubv10013406m.g, Carubv10013408m.g, Carubv10013410m.g, Carubv10013411m.g, Carubv10013412m.g, Carubv10013424m.g, Carubv10013425m.g, Carubv10013430m.g, Carubv10013431m.g, Carubv10013432m.g, Carubv10013433m.g, Carubv10013438m.g, Carubv10013457m.g, Carubv10013458m.g, Carubv10013464m.g, Carubv10013466m.g, Carubv10013471m.g, Carubv10013473m.g, Carubv10013475m.g, Carubv10013478m.g, Carubv10013483m.g, Carubv10013484m.g,
Carubv10013490m.g, Carubv10013491m.g, Carubv10013494m.g, Carubv10013496m.g, Carubv10013499m.g, Carubv10013505m.g, Carubv10013506m.g, Carubv10013511m.g, Carubv10013520m.g, Carubv10013522m.g, Carubv10013526m.g, Carubv10013527m.g, Carubv10013531m.g, Carubv10013536m.g, Carubv10013540m.g, Carubv10013545m.g, Carubv10013554m.g, Carubv10013565m.g, Carubv10013566m.g, Carubv10013572m.g, Carubv10013578m.g, Carubv10013579m.g, Carubv10013584m.g, Carubv10013589m.g, Carubv10013590m.g,
Carubv10013595m.g, Carubv10013597m.g, Carubv10013598m.g, Carubv10013600m.g, Carubv10013601m.g, Carubv10013607m.g, Carubv10013610m.g, Carubv10013612m.g, Carubv10013614m.g, Carubv10013616m.g, Carubv10013621m.g, Carubv10013623m.g, Carubv10013624m.g, Carubv10013630m.g, Carubv10013635m.g, Carubv10013639m.g, Carubv10013644m.g, Carubv10013646m.g, Carubv10013649m.g, Carubv10013650m.g, Carubv10013652m.g, Carubv10013662m.g, Carubv10013670m.g, Carubv10013671m.g, Carubv10013679m.g,
Carubv10013682m.g, Carubv10013690m.g, Carubv10013691m.g, Carubv10013693m.g, Carubv10013696m.g, Carubv10013698m.g, Carubv10013710m.g, Carubv10013719m.g, Carubv10013723m.g, Carubv10013725m.g, Carubv10013729m.g, Carubv10013734m.g, Carubv10013743m.g, Carubv10013744m.g, Carubv10013755m.g, Carubv10013757m.g, Carubv10013759m.g, Carubv10013762m.g, Carubv10013766m.g, Carubv10013768m.g, Carubv10013770m.g, Carubv10013773m.g, Carubv10013783m.g, Carubv10013786m.g, Carubv10013797m.g,
Carubv10013805m.g, Carubv10013807m.g, Carubv10013809m.g, Carubv10013821m.g, Carubv10013823m.g, Carubv10013834m.g, Carubv10013835m.g, Carubv10013841m.g, Carubv10013845m.g, Carubv10013850m.g, Carubv10013851m.g, Carubv10013856m.g, Carubv10013865m.g, Carubv10013866m.g, Carubv10013882m.g, Carubv10013884m.g, Carubv10013886m.g, Carubv10013888m.g, Carubv10013890m.g, Carubv10013895m.g, Carubv10013915m.g, Carubv10013918m.g, Carubv10013928m.g, Carubv10013939m.g, Carubv10013944m.g,
Carubv10013948m.g, Carubv10013952m.g, Carubv10013955m.g, Carubv10013956m.g, Carubv10013958m.g, Carubv10013962m.g, Carubv10013964m.g, Carubv10013971m.g, Carubv10013974m.g, Carubv10013975m.g, Carubv10013982m.g, Carubv10013992m.g, Carubv10013996m.g, Carubv10013998m.g, Carubv10014001m.g, Carubv10014004m.g, Carubv10014007m.g, Carubv10014010m.g, Carubv10014011m.g, Carubv10014014m.g, Carubv10014017m.g, Carubv10014020m.g, Carubv10014021m.g, Carubv10014024m.g, Carubv10014025m.g,
Carubv10014026m.g, Carubv10014027m.g, Carubv10014030m.g, Carubv10014031m.g, Carubv10014033m.g, Carubv10014034m.g, Carubv10014038m.g, Carubv10014041m.g, Carubv10014044m.g, Carubv10014045m.g, Carubv10014046m.g, Carubv10014056m.g, Carubv10014059m.g, Carubv10014063m.g, Carubv10014064m.g, Carubv10014071m.g, Carubv10014073m.g, Carubv10014081m.g, Carubv10014082m.g, Carubv10014084m.g, Carubv10014090m.g, Carubv10014104m.g, Carubv10014111m.g, Carubv10014112m.g, Carubv10014116m.g,
Carubv10014118m.g, Carubv10014121m.g, Carubv10014124m.g, Carubv10014130m.g, Carubv10014131m.g, Carubv10014132m.g, Carubv10014134m.g, Carubv10014137m.g, Carubv10014139m.g, Carubv10014143m.g, Carubv10014145m.g, Carubv10014147m.g, Carubv10014148m.g, Carubv10014152m.g, Carubv10014153m.g, Carubv10014164m.g, Carubv10014175m.g, Carubv10014181m.g, Carubv10014190m.g, Carubv10014200m.g, Carubv10014205m.g, Carubv10014206m.g, Carubv10014212m.g, Carubv10014214m.g, Carubv10014215m.g,
Carubv10014222m.g, Carubv10014225m.g, Carubv10014226m.g, Carubv10014232m.g, Carubv10014234m.g, Carubv10014235m.g, Carubv10014239m.g, Carubv10014243m.g, Carubv10014245m.g, Carubv10014250m.g, Carubv10014258m.g, Carubv10014274m.g, Carubv10014279m.g, Carubv10014283m.g, Carubv10014285m.g, Carubv10014289m.g, Carubv10014291m.g, Carubv10014299m.g, Carubv10014303m.g, Carubv10014311m.g, Carubv10014312m.g, Carubv10014313m.g, Carubv10014320m.g, Carubv10014325m.g, Carubv10014328m.g,
Carubv10014331m.g, Carubv10014333m.g, Carubv10014336m.g, Carubv10014338m.g, Carubv10014342m.g, Carubv10014343m.g, Carubv10014346m.g, Carubv10014352m.g, Carubv10014361m.g, Carubv10014367m.g, Carubv10014388m.g, Carubv10014392m.g, Carubv10014394m.g, Carubv10014400m.g, Carubv10014401m.g, Carubv10014403m.g, Carubv10014407m.g, Carubv10014408m.g, Carubv10014409m.g, Carubv10014410m.g, Carubv10014411m.g, Carubv10014413m.g, Carubv10014415m.g, Carubv10014416m.g, Carubv10014419m.g,
Carubv10014425m.g, Carubv10014426m.g, Carubv10014428m.g, Carubv10014433m.g, Carubv10014435m.g, Carubv10014444m.g, Carubv10014448m.g, Carubv10014452m.g, Carubv10014455m.g, Carubv10014457m.g, Carubv10014460m.g, Carubv10014465m.g, Carubv10014475m.g, Carubv10014482m.g, Carubv10014490m.g, Carubv10014491m.g, Carubv10014492m.g, Carubv10014505m.g, Carubv10014506m.g, Carubv10014508m.g, Carubv10014509m.g, Carubv10014513m.g, Carubv10014538m.g, Carubv10014550m.g, Carubv10014552m.g,
Carubv10014555m.g, Carubv10014558m.g, Carubv10014564m.g, Carubv10014570m.g, Carubv10014574m.g, Carubv10014576m.g, Carubv10014578m.g, Carubv10014581m.g, Carubv10014586m.g, Carubv10014594m.g, Carubv10014597m.g, Carubv10014598m.g, Carubv10014599m.g, Carubv10014600m.g, Carubv10014602m.g, Carubv10014616m.g, Carubv10014627m.g, Carubv10014628m.g, Carubv10014630m.g, Carubv10014631m.g, Carubv10014642m.g, Carubv10014647m.g, Carubv10014654m.g, Carubv10014656m.g, Carubv10014659m.g,
Carubv10014660m.g, Carubv10014668m.g, Carubv10014671m.g, Carubv10014672m.g, Carubv10014676m.g, Carubv10014677m.g, Carubv10014680m.g, Carubv10014683m.g, Carubv10014690m.g, Carubv10014691m.g, Carubv10014699m.g, Carubv10014702m.g, Carubv10014704m.g, Carubv10014709m.g, Carubv10014713m.g, Carubv10014723m.g, Carubv10014724m.g, Carubv10014725m.g, Carubv10014729m.g, Carubv10014733m.g, Carubv10014734m.g, Carubv10014742m.g, Carubv10014743m.g, Carubv10014753m.g, Carubv10014762m.g,
Carubv10014764m.g, Carubv10014768m.g, Carubv10014772m.g, Carubv10014775m.g, Carubv10014788m.g, Carubv10014789m.g, Carubv10014791m.g, Carubv10014793m.g, Carubv10014795m.g, Carubv10014798m.g, Carubv10014800m.g, Carubv10014809m.g, Carubv10014810m.g, Carubv10014830m.g, Carubv10014834m.g, Carubv10014840m.g, Carubv10014846m.g, Carubv10014851m.g, Carubv10014855m.g, Carubv10014856m.g, Carubv10014864m.g, Carubv10014874m.g, Carubv10014879m.g, Carubv10014881m.g, Carubv10014883m.g,
Carubv10014885m.g, Carubv10014886m.g, Carubv10014890m.g, Carubv10014891m.g, Carubv10014902m.g, Carubv10014924m.g, Carubv10014938m.g, Carubv10014942m.g, Carubv10014943m.g, Carubv10014944m.g, Carubv10014947m.g, Carubv10014949m.g, Carubv10014952m.g, Carubv10014960m.g, Carubv10014963m.g, Carubv10014969m.g, Carubv10014970m.g, Carubv10014971m.g, Carubv10014976m.g, Carubv10014977m.g, Carubv10014978m.g, Carubv10014992m.g, Carubv10015001m.g, Carubv10015010m.g, Carubv10015021m.g,
Carubv10015024m.g, Carubv10015025m.g, Carubv10015026m.g, Carubv10015029m.g, Carubv10015034m.g, Carubv10015038m.g, Carubv10015044m.g, Carubv10015049m.g, Carubv10015050m.g, Carubv10015055m.g, Carubv10015068m.g, Carubv10015070m.g, Carubv10015076m.g, Carubv10015084m.g, Carubv10015086m.g, Carubv10015088m.g, Carubv10015089m.g, Carubv10015091m.g, Carubv10015095m.g, Carubv10015098m.g, Carubv10015107m.g, Carubv10015112m.g, Carubv10015116m.g, Carubv10015117m.g, Carubv10015118m.g,
Carubv10015119m.g, Carubv10015120m.g, Carubv10015124m.g, Carubv10015137m.g, Carubv10015138m.g, Carubv10015139m.g, Carubv10015140m.g, Carubv10015144m.g, Carubv10015146m.g, Carubv10015151m.g, Carubv10015152m.g, Carubv10015161m.g, Carubv10015166m.g, Carubv10015171m.g, Carubv10015181m.g, Carubv10015190m.g, Carubv10015191m.g, Carubv10015192m.g, Carubv10015193m.g, Carubv10015202m.g, Carubv10015213m.g, Carubv10015216m.g, Carubv10015220m.g, Carubv10015221m.g, Carubv10015224m.g,
Carubv10015232m.g, Carubv10015236m.g, Carubv10015237m.g, Carubv10015238m.g, Carubv10015241m.g, Carubv10015251m.g, Carubv10015252m.g, Carubv10015254m.g, Carubv10015261m.g, Carubv10015267m.g, Carubv10015268m.g, Carubv10015270m.g, Carubv10015275m.g, Carubv10015279m.g, Carubv10015280m.g, Carubv10015282m.g, Carubv10015291m.g, Carubv10015293m.g, Carubv10015295m.g, Carubv10015296m.g, Carubv10015299m.g, Carubv10015304m.g, Carubv10015307m.g, Carubv10015308m.g, Carubv10015312m.g,
Carubv10015323m.g, Carubv10015327m.g, Carubv10015330m.g, Carubv10015331m.g, Carubv10015336m.g, Carubv10015344m.g, Carubv10015346m.g, Carubv10015355m.g, Carubv10015363m.g, Carubv10015366m.g, Carubv10015368m.g, Carubv10015385m.g, Carubv10015387m.g, Carubv10015393m.g, Carubv10015396m.g, Carubv10015397m.g, Carubv10015398m.g, Carubv10015413m.g, Carubv10015421m.g, Carubv10015426m.g, Carubv10015434m.g, Carubv10015440m.g, Carubv10015441m.g, Carubv10015446m.g, Carubv10015458m.g,
Carubv10015459m.g, Carubv10015460m.g, Carubv10015465m.g, Carubv10015470m.g, Carubv10015471m.g, Carubv10015478m.g, Carubv10015480m.g, Carubv10015487m.g, Carubv10015491m.g, Carubv10015508m.g, Carubv10015513m.g, Carubv10015518m.g, Carubv10015528m.g, Carubv10015536m.g, Carubv10015544m.g, Carubv10015549m.g, Carubv10015558m.g, Carubv10015580m.g, Carubv10015582m.g, Carubv10015583m.g, Carubv10015584m.g, Carubv10015585m.g, Carubv10015586m.g, Carubv10015588m.g, Carubv10015589m.g,
Carubv10015594m.g, Carubv10015599m.g, Carubv10015600m.g, Carubv10015601m.g, Carubv10015602m.g, Carubv10015606m.g, Carubv10015609m.g, Carubv10015610m.g, Carubv10015612m.g, Carubv10015615m.g, Carubv10015621m.g, Carubv10015623m.g, Carubv10015625m.g, Carubv10015629m.g, Carubv10015630m.g, Carubv10015633m.g, Carubv10015635m.g, Carubv10015638m.g, Carubv10015643m.g, Carubv10015644m.g, Carubv10015653m.g, Carubv10015658m.g, Carubv10015659m.g, Carubv10015661m.g, Carubv10015663m.g,
Carubv10015670m.g, Carubv10015673m.g, Carubv10015683m.g, Carubv10015686m.g, Carubv10015687m.g, Carubv10015688m.g, Carubv10015691m.g, Carubv10015697m.g, Carubv10015700m.g, Carubv10015712m.g, Carubv10015716m.g, Carubv10015722m.g, Carubv10015724m.g, Carubv10015745m.g, Carubv10015746m.g, Carubv10015750m.g, Carubv10015755m.g, Carubv10015756m.g, Carubv10015762m.g, Carubv10015779m.g, Carubv10015782m.g, Carubv10015786m.g, Carubv10015789m.g, Carubv10015790m.g, Carubv10015792m.g,
Carubv10015796m.g, Carubv10015798m.g, Carubv10015801m.g, Carubv10015802m.g, Carubv10015805m.g, Carubv10015808m.g, Carubv10015809m.g, Carubv10015821m.g, Carubv10015826m.g, Carubv10015829m.g, Carubv10015830m.g, Carubv10015833m.g, Carubv10015841m.g, Carubv10015852m.g, Carubv10015864m.g, Carubv10015866m.g, Carubv10015868m.g, Carubv10015874m.g, Carubv10015878m.g, Carubv10015879m.g, Carubv10015880m.g, Carubv10015894m.g, Carubv10015897m.g, Carubv10015898m.g, Carubv10015900m.g,
Carubv10015903m.g, Carubv10015906m.g, Carubv10015907m.g, Carubv10015910m.g, Carubv10015914m.g, Carubv10015929m.g, Carubv10015933m.g, Carubv10015934m.g, Carubv10015948m.g, Carubv10015957m.g, Carubv10015959m.g, Carubv10015963m.g, Carubv10015965m.g, Carubv10015966m.g, Carubv10015970m.g, Carubv10015982m.g, Carubv10015985m.g, Carubv10015987m.g, Carubv10015991m.g, Carubv10015995m.g, Carubv10016002m.g, Carubv10016003m.g, Carubv10016004m.g, Carubv10016005m.g, Carubv10016007m.g,
Carubv10016020m.g, Carubv10016021m.g, Carubv10016024m.g, Carubv10016026m.g, Carubv10016033m.g, Carubv10016036m.g, Carubv10016037m.g, Carubv10016050m.g, Carubv10016051m.g, Carubv10016062m.g, Carubv10016066m.g, Carubv10016071m.g, Carubv10016086m.g, Carubv10016089m.g, Carubv10016090m.g, Carubv10016091m.g, Carubv10016101m.g, Carubv10016102m.g, Carubv10016104m.g, Carubv10016107m.g, Carubv10016116m.g, Carubv10016119m.g, Carubv10016121m.g, Carubv10016125m.g, Carubv10016126m.g,
Carubv10016130m.g, Carubv10016134m.g, Carubv10016143m.g, Carubv10016144m.g, Carubv10016146m.g, Carubv10016162m.g, Carubv10016171m.g, Carubv10016176m.g, Carubv10016178m.g, Carubv10016181m.g, Carubv10016182m.g, Carubv10016187m.g, Carubv10016198m.g, Carubv10016206m.g, Carubv10016212m.g, Carubv10016213m.g, Carubv10016220m.g, Carubv10016222m.g, Carubv10016223m.g, Carubv10016237m.g, Carubv10016238m.g, Carubv10016248m.g, Carubv10016251m.g, Carubv10016256m.g, Carubv10016258m.g,
Carubv10016259m.g, Carubv10016261m.g, Carubv10016262m.g, Carubv10016275m.g, Carubv10016276m.g, Carubv10016278m.g, Carubv10016279m.g, Carubv10016281m.g, Carubv10016282m.g, Carubv10016283m.g, Carubv10016296m.g, Carubv10016297m.g, Carubv10016302m.g, Carubv10016307m.g, Carubv10016315m.g, Carubv10016321m.g, Carubv10016323m.g, Carubv10016324m.g, Carubv10016327m.g, Carubv10016342m.g, Carubv10016346m.g, Carubv10016353m.g, Carubv10016361m.g, Carubv10016362m.g, Carubv10016366m.g,
Carubv10016368m.g, Carubv10016375m.g, Carubv10016376m.g, Carubv10016388m.g, Carubv10016389m.g, Carubv10016392m.g, Carubv10016398m.g, Carubv10016403m.g, Carubv10016405m.g, Carubv10016406m.g, Carubv10016421m.g, Carubv10016428m.g, Carubv10016429m.g, Carubv10016430m.g, Carubv10016435m.g, Carubv10016437m.g, Carubv10016440m.g, Carubv10016454m.g, Carubv10016466m.g, Carubv10016468m.g, Carubv10016472m.g, Carubv10016475m.g, Carubv10016476m.g, Carubv10016480m.g, Carubv10016481m.g,
Carubv10016485m.g, Carubv10016487m.g, Carubv10016497m.g, Carubv10016498m.g, Carubv10016509m.g, Carubv10016518m.g, Carubv10016523m.g, Carubv10016530m.g, Carubv10016542m.g, Carubv10016545m.g, Carubv10016560m.g, Carubv10016562m.g, Carubv10016569m.g, Carubv10016571m.g, Carubv10016574m.g, Carubv10016579m.g, Carubv10016583m.g, Carubv10016585m.g, Carubv10016586m.g, Carubv10016587m.g, Carubv10016591m.g, Carubv10016592m.g, Carubv10016598m.g, Carubv10016603m.g, Carubv10016608m.g,
Carubv10016623m.g, Carubv10016624m.g, Carubv10016633m.g, Carubv10016639m.g, Carubv10016640m.g, Carubv10016642m.g, Carubv10016645m.g, Carubv10016646m.g, Carubv10016647m.g, Carubv10016648m.g, Carubv10016656m.g, Carubv10016681m.g, Carubv10016682m.g, Carubv10016685m.g, Carubv10016686m.g, Carubv10016688m.g, Carubv10016691m.g, Carubv10016695m.g, Carubv10016704m.g, Carubv10016710m.g, Carubv10016711m.g, Carubv10016713m.g, Carubv10016714m.g, Carubv10016719m.g, Carubv10016720m.g,
Carubv10016723m.g, Carubv10016726m.g, Carubv10016735m.g, Carubv10016738m.g, Carubv10016740m.g, Carubv10016742m.g, Carubv10016749m.g, Carubv10016750m.g, Carubv10016753m.g, Carubv10016756m.g, Carubv10016758m.g, Carubv10016763m.g, Carubv10016768m.g, Carubv10016769m.g, Carubv10016776m.g, Carubv10016778m.g, Carubv10016780m.g, Carubv10016781m.g, Carubv10016784m.g, Carubv10016785m.g, Carubv10016796m.g, Carubv10016800m.g, Carubv10016803m.g, Carubv10016804m.g, Carubv10016805m.g,
Carubv10016807m.g, Carubv10016819m.g, Carubv10016821m.g, Carubv10016823m.g, Carubv10016826m.g, Carubv10016827m.g, Carubv10016840m.g, Carubv10016841m.g, Carubv10016842m.g, Carubv10016843m.g, Carubv10016853m.g, Carubv10016854m.g, Carubv10016856m.g, Carubv10016861m.g, Carubv10016874m.g, Carubv10016875m.g, Carubv10016878m.g, Carubv10016879m.g, Carubv10016883m.g, Carubv10016884m.g, Carubv10016886m.g, Carubv10016891m.g, Carubv10016892m.g, Carubv10016894m.g, Carubv10016909m.g,
Carubv10016916m.g, Carubv10016918m.g, Carubv10016920m.g, Carubv10016921m.g, Carubv10016928m.g, Carubv10016929m.g, Carubv10016930m.g, Carubv10016938m.g, Carubv10016942m.g, Carubv10016949m.g, Carubv10016952m.g, Carubv10016955m.g, Carubv10016959m.g, Carubv10016964m.g, Carubv10016969m.g, Carubv10016970m.g, Carubv10016971m.g, Carubv10016972m.g, Carubv10016973m.g, Carubv10016976m.g, Carubv10016991m.g, Carubv10016993m.g, Carubv10016996m.g, Carubv10016998m.g, Carubv10016999m.g,
Carubv10017001m.g, Carubv10017005m.g, Carubv10017006m.g, Carubv10017007m.g, Carubv10017008m.g, Carubv10017011m.g, Carubv10017028m.g, Carubv10017032m.g, Carubv10017035m.g, Carubv10017037m.g, Carubv10017038m.g, Carubv10017039m.g, Carubv10017041m.g, Carubv10017048m.g, Carubv10017049m.g, Carubv10017050m.g, Carubv10017054m.g, Carubv10017061m.g, Carubv10017066m.g, Carubv10017067m.g, Carubv10017068m.g, Carubv10017069m.g, Carubv10017070m.g, Carubv10017072m.g, Carubv10017075m.g,
Carubv10017084m.g, Carubv10017085m.g, Carubv10017089m.g, Carubv10017093m.g, Carubv10017095m.g, Carubv10017100m.g, Carubv10017101m.g, Carubv10017102m.g, Carubv10017106m.g, Carubv10017112m.g, Carubv10017114m.g, Carubv10017119m.g, Carubv10017122m.g, Carubv10017140m.g, Carubv10017143m.g, Carubv10017146m.g, Carubv10017147m.g, Carubv10017148m.g, Carubv10017153m.g, Carubv10017155m.g, Carubv10017156m.g, Carubv10017159m.g, Carubv10017162m.g, Carubv10017166m.g, Carubv10017185m.g,
Carubv10017190m.g, Carubv10017191m.g, Carubv10017193m.g, Carubv10017195m.g, Carubv10017196m.g, Carubv10017197m.g, Carubv10017207m.g, Carubv10017210m.g, Carubv10017214m.g, Carubv10017220m.g, Carubv10017222m.g, Carubv10017228m.g, Carubv10017230m.g, Carubv10017233m.g, Carubv10017238m.g, Carubv10017254m.g, Carubv10017269m.g, Carubv10017271m.g, Carubv10017276m.g, Carubv10017280m.g, Carubv10017281m.g, Carubv10017282m.g, Carubv10017289m.g, Carubv10017290m.g, Carubv10017291m.g,
Carubv10017302m.g, Carubv10017305m.g, Carubv10017311m.g, Carubv10017320m.g, Carubv10017329m.g, Carubv10017335m.g, Carubv10017337m.g, Carubv10017357m.g, Carubv10017358m.g, Carubv10017359m.g, Carubv10017361m.g, Carubv10017371m.g, Carubv10017372m.g, Carubv10017374m.g, Carubv10017380m.g, Carubv10017384m.g, Carubv10017394m.g, Carubv10017403m.g, Carubv10017404m.g, Carubv10017413m.g, Carubv10017414m.g, Carubv10017415m.g, Carubv10017417m.g, Carubv10017419m.g, Carubv10017422m.g

Regulon: Carubv10018534m.g targets
